L-lysine degradation via saccharopine pathway in Acidihalobacter aeolianus

Class: Amino-acid degradation. Proteins placed by automatic annotation (unreviewed entries).

Sub-pathway: glutaryl-CoA from L-lysine
Step 6 of 6: dihydrolipoyllysine-residue succinyltransferase (EC 2.3.1.61). Genes: BJI67_00190 (A0A1D8K403)
  N(6)-[(R)-dihydrolipoyl]-L-lysyl-[protein] + succinyl-CoA = N(6)-[(R)-S(8)-succinyldihydrolipoyl]-L-lysyl-[protein] + CoA [RHEA:15213]
